Organism: Brucella anthropi ATCC 49188. Proteins placed by automatic annotation (unreviewed entries).

Sub-pathway: FAD from FMN
Step 1 of 1: FAD synthase (EC 2.7.7.2); riboflavin kinase (EC 2.7.1.26). Genes: Oant_3030 (A6X3D4)
  FMN + ATP + H(+) = FAD + diphosphate [RHEA:17237]
  riboflavin + ATP = FMN + ADP + H(+) [RHEA:14357]

Pathway: FAD biosynthesis (cofactor biosynthesis) in Brucella anthropi ATCC 49188.
